Type IV secretion system in Geminocystis herdmanii PCC 6308

Genome GCF_000332235.1 (Cyanobacteriota); 1 of 18 orthologous groups present.

- TraF, Type IV secretion/DNA transfer system protease TraF (COG4959): SYN6308_RS25690 (WP_237741236.1, 303 aa)
Not found in this genome: VirB1 (COG6031), VirB2 (COG3838), VirB3 (COG3702), VirB4 (COG3451), VirB5 (COG6032), VirB6 (COG3704), VirB7 (COG6033), VirB8 (COG3736), VirB9 (COG3504), VirB10 (COG2948), VirB11 (COG0630), VirD2 (COG3843), VirD4 (COG3505), VirJ (COG3946), TrbD (COG5268), TrbF (COG3701), TrbL (COG3846)
